RNA processing > pre-mRNA splicing > spliceosome assembly and disassembly > RNA helicase activities > RNA helicase (Prp5)
Zoysia japonica ssp. nagirizaki, MapMan bin assignment (PLAZA 5.0)

Identifier: 16.2.7.1.2
Parent bin: RNA processing > pre-mRNA splicing > spliceosome assembly and disassembly > RNA helicase activities

Genes assigned to this bin (1):
- Zjn_sc00063.1.g01570.1.cf-es.mkhc
